Path2Models BMID000000140800: Butirosin and neomycin biosynthesis
Organism: Pseudovibrio sp. (strain FO-BEG1)
1 reaction and 1 gene.
The model assigns no subsystems; reactions are grouped by the KEGG pathway of their KEGG reaction, so a group may be only a fragment of its pathway. Arrows are two-way because the pipeline did not curate directions.

1. ATP:D-glucose 6-phosphotransferase, EC 2.7.1.1, 2.7.1.2
   H(+) + beta-D-glucose 6-phosphate(2-) + ADP <-> ATP + D-glucopyranose  (intracellular)
   Genes: PSE_1032
   KEGG R00299